Path2Models BMID000000141157: Glutathione metabolism
Organism: Rickettsia africae (strain ESF-5)
4 reactions and 3 genes.
The model assigns no subsystems; reactions are grouped by the KEGG pathway of their KEGG reaction, so a group may be only a fragment of its pathway. Arrows are two-way because the pipeline did not curate directions.

1. Isocitrate:NADP+ oxidoreductase (decarboxylating), EC 1.1.1.42
   CO(2) + 2-oxoglutarate + NADPH <=> NADP(+) + isocitrate(3-)  (intracellular)
   Genes: RAF_ORF0327
   KEGG R00267

2. RX:glutathione R-transferase, EC 2.5.1.18
   hexyl group + R-S-Glutathione <=> glutathione + RX  (intracellular)
   Genes: RAF_ORF0623
   KEGG R03522

3. L-cysteinylglycine dipeptidase, EC 3.4.11.1, 3.4.11.2, 3.4.11.23, 3.4.13.-, 3.4.13.18, 3.4.13.3
   H2O + L-cysteinylglycine <=> glycine + L-cysteine zwitterion  (intracellular)
   Genes: RAF_ORF0173
   KEGG R00899

4. R04951, EC 3.4.11.1, 3.4.11.2, 3.4.11.23, 3.4.13.-
   H2O + R-S-Cysteinylglycine <=> S-alkyl-L-cysteine + glycine  (intracellular)
   Genes: RAF_ORF0173
   KEGG R04951

Genes: RAF_ORF0327, RAF_ORF0623, RAF_ORF0173